Purine metabolism in Sungouiella intermedia
Subsystem of Candida_intermedia (sint-GEM), a genome-scale metabolic model of Sungouiella intermedia. It holds 78 reactions and 48 genes.

- 3',5'-cyclic dAMP + H2O => dAMP + H+ in the cytoplasm. 3',5'-cyclic-nucleotide phosphodiesterase (EC 3.1.4.53), encoded by YOR360C [Candida_intermedia@Seq_2832]. MetaNetX MNXR136084.
- 3',5'-cyclic IMP + H2O => H+ + IMP in the cytoplasm. 3',5'-cyclic-nucleotide phosphodiesterase (EC 3.1.4.53), encoded by YOR360C [Candida_intermedia@Seq_2832]. MetaNetX MNXR136083.
- H2O + IMP => inosine + phosphate in the cytoplasm. 5'-nucleotidase (IMP) (EC 3.1.3.99), encoded by YOR155C [Candida_intermedia@Seq_908]. PMID 12735798. KEGG R01126; MetaNetX MNXR102030.
- inosine + phosphate <=> alpha-D-ribose 1-phosphate(2-) + hypoxanthine in the cytoplasm. inosine phosphorylase (EC 2.4.2.1), encoded by YLR209C [Candida_intermedia@Seq_3604]. PMID 23670538. MetaNetX MNXR103347.
- alpha-D-ribose 1-phosphate(2-) <=> ribose-5-phosphate in the cytoplasm. phosphopentomutase (EC 5.4.2.2, 5.4.2.7), encoded by YKL127W [Candida_intermedia@Seq_2860] or YMR278W [Candida_intermedia@Seq_90]. MetaNetX MNXR103115.
- ATP + ribose-5-phosphate => AMP + H+ + PRPP in the cytoplasm. phosphoribosylpyrophosphate synthetase (EC 2.7.6.1), encoded by (YKL181W [Candida_intermedia@Seq_356] and YBL068W [Candida_intermedia@Seq_5193]) or (YKL181W [Candida_intermedia@Seq_356] and YHL011C [Candida_intermedia@Seq_2613]) or (YBL068W [Candida_intermedia@Seq_5193] and YOL061W [Candida_intermedia@Seq_957]). PMID 10212224. MetaNetX MNXR103215.
- adenine + PRPP => AMP + diphosphate in the cytoplasm. adenine phosphoribosyltransferase (EC 2.4.2.7), encoded by YML022W [Candida_intermedia@Seq_2783]. PMID 9864350. KEGG R00190; MetaNetX MNXR95482.
- guanine + PRPP => diphosphate + GMP in the cytoplasm. guanine phosphoribosyltransferase (EC 2.4.2.8), encoded by YDR399W [Candida_intermedia@Seq_4628]. KEGG R01229; MetaNetX MNXR100409.
- ATP + GMP => ADP + GDP in the cytoplasm. guanylate kinase (EC 2.7.4.8), encoded by YDR454C [Candida_intermedia@Seq_497]. KEGG R00332; MetaNetX MNXR100144.
- dATP + GMP <=> dADP + GDP in the cytoplasm. guanylate kinase (GMP:dATP) (EC 2.7.4.8), encoded by YDR454C [Candida_intermedia@Seq_497]. MetaNetX MNXR100145.
- ATP + dADP => ADP + dATP in the cytoplasm. nucleoside diphosphate kinase (EC 2.7.4.6), encoded by YKL067W [Candida_intermedia@Seq_3420]. KEGG R01137; MetaNetX MNXR101940.
- hypoxanthine + PRPP => diphosphate + IMP in the cytoplasm. hypoxanthine phosphoribosyltransferase (Hypoxanthine) (EC 2.4.2.8), encoded by YDR399W [Candida_intermedia@Seq_4628]. KEGG R01132; MetaNetX MNXR100752.
- GTP + IMP + L-aspartate => adenylo-succinate + GDP + 2 H+ + phosphate in the cytoplasm. adenylosuccinate synthase (EC 6.3.4.4), encoded by YNL220W [Candida_intermedia@Seq_641]. KEGG R01135; MetaNetX MNXR95495.
- adenylo-succinate <=> AMP + fumarate in the cytoplasm. adenylosuccinate lyase (EC 4.3.2.2), encoded by YLR359W [Candida_intermedia@Seq_5428]. KEGG R01083; MetaNetX MNXR95493.
- H2O + IMP + NAD => H+ + NADH + xanthosine-5-phosphate in the cytoplasm. IMP dehydrogenase (EC 1.1.1.205), encoded by YML056C [Candida_intermedia@Seq_192]. PMID 11003640. KEGG R01130; MetaNetX MNXR100830.
- ATP + H2O + L-glutamine + xanthosine-5-phosphate => AMP + diphosphate + GMP + 2 H+ + L-glutamate in the cytoplasm. GMP synthase (EC 6.3.5.2), encoded by YMR217W [Candida_intermedia@Seq_1517]. KEGG R01231; MetaNetX MNXR100384.
- phosphoribosyl-formamido-carboxamide <=> H2O + IMP in the cytoplasm. inosine monophosphate cyclohydrolase (EC 2.1.2.3, 3.5.4.10), encoded by YMR120C [Candida_intermedia@Seq_1054]. KEGG R01127; MetaNetX MNXR100783.
- H2O + L-glutamine + PRPP => 5-phosphoribosylamine + diphosphate + L-glutamate in the cytoplasm. phosphoribosylpyrophosphate amidotransferase (EC 2.4.2.14), encoded by YMR300C [Candida_intermedia@Seq_2032]. KEGG R01072; MetaNetX MNXR100287.
- 5-phosphoribosylamine + ATP + L-glycine => 5-phospho-ribosyl-glycineamide + ADP + H+ + phosphate in the cytoplasm. phosphoribosylglycinamidine synthetase (EC 6.3.3.1, 6.3.4.13), encoded by YGL234W [Candida_intermedia@Seq_4104]. KEGG R04144; MetaNetX MNXR103139.
- 10-formyl-THF + 5-phospho-ribosyl-glycineamide => 5'-phosphoribosyl-N-formylglycineamide + H+ + THF in the cytoplasm. glycinamide ribotide transformylase (EC 2.1.2.2), encoded by YDR408C [Candida_intermedia@Seq_1029]. KEGG R04325; MetaNetX MNXR99623.
- 5'-phosphoribosyl-N-formylglycineamide + ATP + H2O + L-glutamine => 5'-phosphoribosyl-N-formylglycineamidine + ADP + H+ + L-glutamate + phosphate in the cytoplasm. 5'-phosphoribosylformyl glycinamidine synthetase (EC 6.3.5.3), encoded by YGR061C [Candida_intermedia@Seq_4680]. KEGG R04463; MetaNetX MNXR108904.
- 5'-phosphoribosyl-N-formylglycineamidine + ATP => 5'-phosphoribosyl-5-aminoimidazole + ADP + 2 H+ + phosphate in the cytoplasm. phopshoribosylaminoimidazole synthetase (EC 6.3.3.1, 6.3.4.13), encoded by YGL234W [Candida_intermedia@Seq_4104]. KEGG R04208; MetaNetX MNXR108734.
- 5'-phosphoribosyl-5-aminoimidazole + ATP + carbon dioxide + H2O => ADP + H+ + phosphate + phosphoribosyl-carboxy-aminoimidazole in the cytoplasm. phosphoribosylaminoimidazole-carboxylase (EC 4.1.1.21), encoded by YOR128C [Candida_intermedia@Seq_612]. KEGG R04209; MetaNetX MNXR108735.
- ATP + L-aspartate + phosphoribosyl-carboxy-aminoimidazole => 5'-phosphoribosyl-4-(N-succinocarboxamide)-5-aminoimidazole + ADP + H+ + phosphate in the cytoplasm. phosphoribosyl amino imidazolesuccinocarbozamide synthetase (EC 6.3.2.6), encoded by YAR015W [Candida_intermedia@Seq_3847]. KEGG R04591; MetaNetX MNXR108987.
- 5'-phosphoribosyl-4-(N-succinocarboxamide)-5-aminoimidazole => AICAR + fumarate in the cytoplasm. adenylosuccinate lyase (AICAR) (EC 4.3.2.2), encoded by YLR359W [Candida_intermedia@Seq_5428]. KEGG R04559; MetaNetX MNXR108966.
- 10-formyl-THF + AICAR <=> phosphoribosyl-formamido-carboxamide + THF in the cytoplasm. phosphoribosylaminoimidazolecarboxamide formyltransferase (EC 2.1.2.3, 3.5.4.10), encoded by YMR120C [Candida_intermedia@Seq_1054]. KEGG R04560; MetaNetX MNXR95639.
- guanosine + phosphate <=> alpha-D-ribose 1-phosphate(2-) + guanine in the cytoplasm. guanosine phosphorylase (EC 2.4.2.1), encoded by YLR209C [Candida_intermedia@Seq_3604]. PMID 23670538. MetaNetX MNXR103345.
- guanine + H+ + H2O => 9H-xanthine + ammonium in the cytoplasm. guanine deaminase (EC 3.5.4.3), encoded by YDL239C [Candida_intermedia@Seq_1438] or YDL239C [Candida_intermedia@Seq_1872]. PMID 15565584. MetaNetX MNXR100464.
- 3',5'-cyclic GMP + H2O => GMP + H+ in the cytoplasm. 3',5'-cyclic-nucleotide phosphodiesterase (EC 3.1.4.53), encoded by YOR360C [Candida_intermedia@Seq_2832]. KEGG R01234; MetaNetX MNXR100078.
- 3',5'-cyclic CMP + H2O => CMP + H+ in the cytoplasm. 3',5'-cyclic-nucleotide phosphodiesterase (EC 3.1.4.53), encoded by YOR360C [Candida_intermedia@Seq_2832]. MetaNetX MNXR136082.
- adenine + H+ + H2O => ammonium + hypoxanthine in the cytoplasm. adenine deaminase (EC 3.5.4.2), encoded by YNL141W [Candida_intermedia@Seq_950]. MetaNetX MNXR95443.
- adenosine + H+ + H2O => ammonium + inosine in the cytoplasm. adenosine deaminase (EC 3.5.4.2), encoded by YNL141W [Candida_intermedia@Seq_950]. MetaNetX MNXR95432.
- adenosine + ATP => ADP + AMP + H+ in the cytoplasm. adenosine kinase (EC 2.7.1.20), encoded by YJR105W [Candida_intermedia@Seq_4639]. KEGG R00185; MetaNetX MNXR95456.
- AMP + H+ + H2O => ammonium + IMP in the cytoplasm. adenosine monophosphate deaminase (EC 3.5.4.6), encoded by YML035C [Candida_intermedia@Seq_2224]. MetaNetX MNXR95824.
- ATP => 3',5'-cyclic AMP + diphosphate in the cytoplasm. adenylate cyclase (EC 4.6.1.1), encoded by YJL005W [Candida_intermedia@Seq_4515]. KEGG R00089; MetaNetX MNXR95444.
- 3',5'-cyclic AMP + H2O => AMP + H+ in the cytoplasm. 3',5'-cyclic-nucleotide phosphodiesterase (EC 3.1.4.17, 3.1.4.53), encoded by YGL248W [Candida_intermedia@Seq_1484] or YOR360C [Candida_intermedia@Seq_2832]. KEGG R00191; MetaNetX MNXR95886.
- AMP + ATP => 2 ADP in the cytoplasm. adenylate kinase (EC 2.7.4.3), encoded by YDL166C [Candida_intermedia@Seq_4986] or YDR226W [Candida_intermedia@Seq_5082]. KEGG R00127; MetaNetX MNXR95450.
- allantoin + H2O <=> allantoate + H+ in the cytoplasm. allantoinase, reaction (EC 3.5.2.5), encoded by YIR027C [Candida_intermedia@Seq_4648]. PMID 4604238. KEGG R02424; MetaNetX MNXR95769.
- allantoate + H2O <=> urea + ureidoglycolic acid in the cytoplasm. allantoate amidinohydrolase (EC 3.5.3.4), encoded by YIR029W [Candida_intermedia@Seq_5177]. PMID 4604238. MetaNetX MNXR95767.
- 2 H+ + H2O + ureidoglycolic acid => 2 ammonium + carbon dioxide + glyoxylate in the cytoplasm. ureidoglycolate hydrolase (EC 4.3.2.3), encoded by YIR032C [Candida_intermedia@Seq_1192] or Candida_intermedia@Seq_4084. PMID 1776360. MetaNetX MNXR105091.
- ADP + ATP + H+ => P(1),P(4)-bis(5'-adenosyl) tetraphosphate + phosphate in the cytoplasm. ATP adenylyltransferase (EC 2.7.7.5, 2.7.7.53), encoded by YDR530C [Candida_intermedia@Seq_4622]. KEGG R00126; MetaNetX MNXR95435.
- H2O + P(1),P(4)-bis(5'-adenosyl) tetraphosphate <=> 2 ADP + 2 H+ in the cytoplasm. Ap4A hydrolase (EC 3.6.1.29), encoded by YDR305C [Candida_intermedia@Seq_2264]. KEGG R00125; MetaNetX MNXR95856.
- ADP + GTP + H+ => P1-(5'-adenosyl),P4-(5'-guanosyl) tetraphosphate + phosphate in the cytoplasm. ATP adenylyltransferase (EC 2.7.7.5, 2.7.7.53), encoded by YDR530C [Candida_intermedia@Seq_4622]. MetaNetX MNXR136085.
- GDP + GTP + H+ => P(1),P(4)-bis(5'-guanosyl) tetraphosphate + phosphate in the cytoplasm. ATP adenylyltransferase (EC 2.7.7.5, 2.7.7.53), encoded by YDR530C [Candida_intermedia@Seq_4622]. MetaNetX MNXR96127.
- ATP [cytoplasm] + H2O [cytoplasm] => ADP [cytoplasm] + H+ [extracellular] + phosphate [cytoplasm]. ATPase, cytosolic (EC 3.6.1.5, 3.6.3.6), encoded by YER005W [Candida_intermedia@Seq_894]. PMID 10409709. MetaNetX MNXR96131.
- 2'-deoxyadenosine + H+ + H2O => 2'-deoxyinosine + ammonium in the cytoplasm. deoxyadenosine deaminase (EC 3.5.4.2), encoded by YNL141W [Candida_intermedia@Seq_950]. MetaNetX MNXR97076.
- ATP + dGMP <=> ADP + dGDP in the cytoplasm. deoxyguanylate kinase (dGMP:ATP) (EC 2.7.4.8), encoded by YDR454C [Candida_intermedia@Seq_497]. KEGG R02090; MetaNetX MNXR97320.
- ATP + dGDP => ADP + dGTP in the cytoplasm. nucleoside diphosphate kinase (EC 2.7.4.6), encoded by YKL067W [Candida_intermedia@Seq_3420]. KEGG R01857; MetaNetX MNXR96118.
- ADP + H2O => AMP + H+ + phosphate in the cytoplasm. nucleoside diphosphatase (EC 3.6.1.5), encoded by YER005W [Candida_intermedia@Seq_894]. PMID 10409709. KEGG R00122; MetaNetX MNXR96129.
- GDP + H2O => GMP + H+ + phosphate in the cytoplasm. nucleoside diphosphatase (EC 3.6.1.5), encoded by YER005W [Candida_intermedia@Seq_894]. PMID 10409709. KEGG R00328; MetaNetX MNXR101928.
- H2O + UDP => H+ + phosphate + UMP in the cytoplasm. nucleoside diphosphatase (EC 3.6.1.5), encoded by YER005W [Candida_intermedia@Seq_894]. PMID 10409709. KEGG R00155; MetaNetX MNXR101931.
- ATP + dTDP => ADP + dTTP in the cytoplasm. nucleoside diphosphate kinase (EC 2.7.4.6), encoded by YKL067W [Candida_intermedia@Seq_3420]. KEGG R02093; MetaNetX MNXR101937.
- ATP + GDP => ADP + GTP in the cytoplasm. nucleoside diphosphate kinase (EC 2.7.4.6), encoded by YKL067W [Candida_intermedia@Seq_3420]. KEGG R00330; MetaNetX MNXR96119.
- ATP + dIDP <=> ADP + dITP in the cytoplasm. nucleoside diphosphate kinase (EC 2.7.4.6), encoded by YKL067W [Candida_intermedia@Seq_3420]. KEGG R03530; MetaNetX MNXR101934.
- ATP + dUDP <=> ADP + dUTP in the cytoplasm. nucleoside diphosphate kinase (EC 2.7.4.6), encoded by YKL067W [Candida_intermedia@Seq_3420]. KEGG R02331; MetaNetX MNXR101938.
- GTP + H2O => GDP + H+ + phosphate in the cytoplasm. nucleoside triphosphatase (EC 3.6.1.5), encoded by YLL001W [Candida_intermedia@Seq_245] or YLL001W [Candida_intermedia@Seq_2505] or YAL035W [Candida_intermedia@Seq_2902] or YER005W [Candida_intermedia@Seq_894]. PMID 10409709. MetaNetX MNXR102043.
- ATP + UDP => ADP + UTP in the cytoplasm. nucleoside-diphosphate kinase (ATP:UDP) (EC 2.7.4.6), encoded by YKL067W [Candida_intermedia@Seq_3420]. KEGG R00156; MetaNetX MNXR101935.
- H2O + UTP => H+ + phosphate + UDP in the cytoplasm. nucleoside triphosphatase (EC 3.6.1.5), encoded by YER005W [Candida_intermedia@Seq_894]. PMID 10409709. KEGG R00159; MetaNetX MNXR101933.
- D-glucose 6-phosphate <=> D-glucose 1-phosphate in the cytoplasm. phosphoglucomutase (EC 5.4.2.2), encoded by YKL127W [Candida_intermedia@Seq_2860]. PMID 18042468, 8119301. KEGG R08639; MetaNetX MNXR102548.
- nicotinamide ribose + phosphate => alpha-D-ribose 1-phosphate(2-) + H+ + nicotinamide in the cytoplasm. purine-nucleoside phosphorylase (EC 2.4.2.1, 2.4.2.28, 3.2.2.3), encoded by YDR400W [Candida_intermedia@Seq_3773] and YLR017W [Candida_intermedia@Seq_4511] and YLR209C [Candida_intermedia@Seq_3604]. PMID 17482543. MetaNetX MNXR103048.
- guanosine + phosphate <=> alpha-D-ribose 1-phosphate(2-) + guanine in the mitochondrion. guanosine phosphorylase (EC 2.4.2.1), encoded by YLR209C [Candida_intermedia@Seq_3604]. PMID 23670538. MetaNetX MNXR103345.
- ADP + H+ + phosphoenolpyruvate => ATP + pyruvate in the cytoplasm. pyruvate kinase (EC 2.7.1.40), encoded by YOR347C [Candida_intermedia@Seq_5168]. PMID 6185493. KEGG R00200; MetaNetX MNXR103371.
- ADP + TRX1 => dADP + H2O + TRX1 disulphide in the cytoplasm. ribonucleotide reductase (EC 1.17.4.1), encoded by YER070W [Candida_intermedia@Seq_3645] or YJL026W [Candida_intermedia@Seq_893] or YER070W [Candida_intermedia@Seq_916]. KEGG R02017; MetaNetX MNXR104060.
- ADP + TRX1 => dADP + H2O + TRX1 disulphide in the nucleus. ribonucleotide reductase (EC 1.17.4.1), encoded by YER070W [Candida_intermedia@Seq_3645] or YJL026W [Candida_intermedia@Seq_893] or YER070W [Candida_intermedia@Seq_916]. KEGG R02017; MetaNetX MNXR104060.
- CDP + TRX1 => dCDP + H2O + TRX1 disulphide in the nucleus. ribonucleotide reductase (EC 1.17.4.1), encoded by YER070W [Candida_intermedia@Seq_3645] or YJL026W [Candida_intermedia@Seq_893] or YER070W [Candida_intermedia@Seq_916]. KEGG R02024; MetaNetX MNXR104064.
- GDP + TRX1 => dGDP + H2O + TRX1 disulphide in the cytoplasm. ribonucleotide reductase (EC 1.17.4.1), encoded by YER070W [Candida_intermedia@Seq_3645] or YJL026W [Candida_intermedia@Seq_893] or YER070W [Candida_intermedia@Seq_916]. KEGG R02019; MetaNetX MNXR104062.
- GDP + TRX1 => dGDP + H2O + TRX1 disulphide in the nucleus. ribonucleotide reductase (EC 1.17.4.1), encoded by YER070W [Candida_intermedia@Seq_3645] or YJL026W [Candida_intermedia@Seq_893] or YER070W [Candida_intermedia@Seq_916]. KEGG R02019; MetaNetX MNXR104062.
- ATP + H+ + sulphate => 5'-adenylyl sulfate + diphosphate in the cytoplasm. sulfate adenylyltransferase (EC 2.7.7.4), encoded by YJR010W [Candida_intermedia@Seq_2436]. PMID 197388. KEGG R00529; MetaNetX MNXR104240.
- 5'-adenylyl sulfate + ATP => 3'-phospho-5'-adenylyl sulfate + ADP + H+ in the cytoplasm. adenylyl-sulfate kinase (EC 2.7.1.25), encoded by YKL001C [Candida_intermedia@Seq_1780]. PMID 1654509. KEGG R00509; MetaNetX MNXR95159.
- ADP + H+ + sulphate => 5'-adenylyl sulfate + phosphate in the cytoplasm. sulfate adenylyltransferase (ADP) (EC 2.7.7.5, 2.7.7.53), encoded by YDR530C [Candida_intermedia@Seq_4622]. PMID 2556364. KEGG R00530; MetaNetX MNXR104444.
- CDP + H2O => CMP + H+ + phosphate in the cytoplasm. nucleoside diphosphatase (EC 3.6.1.5), encoded by YER005W [Candida_intermedia@Seq_894]. KEGG R00514; MetaNetX MNXR96559.
- H2O + IDP => H+ + IMP + phosphate in the cytoplasm. nucleoside diphosphatase (EC 3.6.1.5), encoded by YER005W [Candida_intermedia@Seq_894]. KEGG R00961; MetaNetX MNXR100807.
- ATP + CDP => ADP + CTP in the cytoplasm. nucleoside diphosphate kinase (EC 2.7.4.6), encoded by YKL067W [Candida_intermedia@Seq_3420]. KEGG R00570; MetaNetX MNXR101936.
- CTP + H2O => CDP + H+ + phosphate in the cytoplasm. nucleoside triphosphatase (EC 3.6.1.5), encoded by YER005W [Candida_intermedia@Seq_894]. KEGG R00569; MetaNetX MNXR102045.
- CDP + TRX1 => dCDP + H2O + TRX1 disulphide in the cytoplasm. ribonucleotide reductase (EC 1.17.4.1), encoded by YER070W [Candida_intermedia@Seq_3645] or YJL026W [Candida_intermedia@Seq_893] or YER070W [Candida_intermedia@Seq_916]. KEGG R02024; MetaNetX MNXR104064.
- ATP + dCDP => ADP + dCTP in the cytoplasm. nucleoside diphosphate kinase (EC 2.7.4.6), encoded by YKL067W [Candida_intermedia@Seq_3420]. KEGG R02326; MetaNetX MNXR101939.
- ATP + IDP => ADP + ITP in the cytoplasm. nucleoside diphosphate kinase (EC 2.7.4.6), encoded by YKL067W [Candida_intermedia@Seq_3420]. KEGG R00722; MetaNetX MNXR101941.
- H2O + ITP => H+ + IDP + phosphate in the cytoplasm. nucleoside triphosphatase (EC 3.6.1.5), encoded by YER005W [Candida_intermedia@Seq_894]. MetaNetX MNXR100892.

Genes: YGL248W, YOR360C, YOR155C, YGR061C, YNL141W, YML022W, YJR105W, YML035C, YJL005W, YDL166C, YDR226W, YLR359W, YNL220W, YKL001C, YIR029W, YIR027C, YDR305C, YDR530C, YER005W, YDR454C, YDR408C, YMR217W, YDL239C, YDR399W, YML056C, YMR120C, YKL067W, YLL001W, YAL035W, YGL234W, YKL127W, YMR278W, YAR015W, YOR128C, YMR300C, YKL181W, YBL068W, YHL011C, YOL061W, YDR400W, YLR017W, YLR209C, YOR347C, YER070W, YJL026W, YJR010W, YIR032C, Candida_intermedia@Seq_4084